Pathway: One carbon pool by folate - Borreliella sinica
KEGG pathway bsin00670
Organism: Borreliella sinica (Prokaryotes > Bacteria > Spirochaetota > Borreliella)
Derived from the reference map by orthology, which does not show that the pathway is active here.
Only part of this genome's gene assignments is listed here.
Class: Metabolism > Metabolism of cofactors and vitamins

[Reactions]
* Tetrahydrofolate <=> 5,10-Methylenetetrahydrofolate. 5,10-Methylenetetrahydrofolate + Glycine + H2O <=> Tetrahydrofolate + L-Serine (R00945, EC 2.1.2.1). Catalysed by glycine hydroxymethyltransferase: glyA (QIA41_01270).
* L-Methionine => S-Adenosyl-L-methionine. Orthophosphate + Diphosphate + S-Adenosyl-L-methionine <=> ATP + L-Methionine + H2O (R00177, EC 2.5.1.6). Catalysed by S-adenosylmethionine synthetase: metK (QIA41_02430).
